Organism: Pandoraea sputorum. Proteins placed by automatic annotation (unreviewed entries).

Sub-pathway: glycine from L-serine
Step 1 of 1: glycine hydroxymethyltransferase (EC 2.1.2.1). Genes: glyA (SAMEA4530655_01293, A0A239SC73)
  (6R)-5,10-methylene-5,6,7,8-tetrahydrofolate + glycine + H2O = (6S)-5,6,7,8-tetrahydrofolate + L-serine [RHEA:15481]

Pathway: glycine biosynthesis (amino-acid biosynthesis) in Pandoraea sputorum.
